AGORA2 Desmospora sp 8437: Cell wall biosynthesis
Organism: Desmospora sp 8437
38 reactions and 25 genes.

1. CDP-glycerol polyglycerophosphate glycerophosphotransferase
   N-Acetyl-beta-D-mannosaminyl-1,4-N-acetyl-D- glucosaminyldiphosphoundecaprenol + 45 CDPglycerol <=> 45 CMP + 45 H+ + Prenol-45n teichoic acid  (cytosol)
   Genes: unknown gene and HMPREF9374_RS02360
   MetaNetX MNXR28650

2. D-alanine-polyphosphoribitol ligase
   45 D-alanine + 45 ATP + Prenol-45n teichoic acid => 45 AMP + 45 H2O + 45 Diphosphate + Prenol-45n teichoic acid-alanine substituted  (cytosol)
   MetaNetX MNXR28649

3. Teichoic acid D-alanine substituted export
   Peptidoglycan polymer (n-1 subunits) + Prenol-45n teichoic acid-alanine substituted <=> glycerol teichoic acid (n=45), linked, D-ala substituted + Undecaprenyl phosphate  (cytosol)
   Genes: HMPREF9374_RS13625 and unknown gene
   MetaNetX MNXR28654

4. UDP-N-acetylglucosamine:undecaprenylphosphate N-acetylglucosamine -1-phosphate transferase, EC 2.7.8.33
   UDP-N-acetyl-alpha-D-glucosamine(2-) + Undecaprenyl phosphate => UMP + Undecaprenyl diphospho N-acetyl-glucosamine  (cytosol)
   MetaNetX MNXR81467

5. Minor teichoic acid synthesis (n=30)
   H2O + 30 UDP-N-acetyl-D-galactosamine(2-) + 30 UDPglucose <=> minor teichoic acid (acetylgalactosamine glucose phosphate, n=30) + 30 UDP + 30 UMP  (cytosol)
   MetaNetX MNXR84311

6. phospho-N-acetylmuramoyl-pentapeptide-transferase (gamma-glutamate), EC 2.7.8.13
   UDP-N-acetylmuramoyl-L-alanyl-gamma-D-glutamyl-L-lysyl-D-alanyl-D-alanine + Undecaprenyl phosphate => Undecaprenyl-diphospho-N-acetylmuramoyl-L-alanyl-gamma-D-glutamyl-L-lysyl-D-alanyl-D-alanine + UMP  (cytosol)
   Genes: HMPREF9374_RS04490 or HMPREF9374_RS08220
   MetaNetX MNXR55822

7. UDP-N-acetylglucosamine-N-acetylmuramyl-(pentapeptide)pyrophosphoryl-undecaprenol N-acetylglucosamine transferase, EC 2.4.1.227
   Undecaprenyl-diphospho-N-acetylmuramoyl-L-alanyl-gamma-D-glutamyl-L-lysyl-D-alanyl-D-alanine + UDP-N-acetyl-alpha-D-glucosamine(2-) => H+ + Undecaprenyl-diphospho-N-acetylmuramoyl-(N-acetylglucosamine)-L-alanyl-gamma-D-glutamyl-L-lysyl-D-alanyl-D-alanine + UDP  (cytosol)
   Genes: HMPREF9374_RS04475
   MetaNetX MNXR55984

8. glutamine synthetase (uaaGgla), EC 6.3.1.2
   ATP + Ammonium + Undecaprenyl-diphospho-N-acetylmuramoyl-(N-acetylglucosamine)-L-alanyl-gamma-D-glutamyl-L-lysyl-D-alanyl-D-alanine => ADP + H+ + phosphate + Undecaprenyl-diphospho-N-acetylmuramoyl-(N-acetylglucosamine)-L-alanyl-D-isoglutaminyl-L-lysyl-D-alanyl-D-alanine  (cytosol)
   Genes: HMPREF9374_RS02660
   MetaNetX MNXR83020

9. phospho-N-acetylmuramoyl-pentapeptide-transferase (meso-2,6-diaminopimelate), EC 2.7.8.13
   Undecaprenyl phosphate + UDP-N-acetylmuramoyl-L-alanyl-D-glutamyl-meso-2,6-diaminopimeloyl-D-alanyl-D-alanine => Undecaprenyl-diphospho-N-acetylmuramoyl-L-alanyl-D-glutamyl-meso-2,6-diaminopimeloyl-D-alanyl-D-alanine + UMP  (cytosol)
   Genes: HMPREF9374_RS08220 or HMPREF9374_RS04490
   MetaNetX MNXR4101

10. UDP-N-acetylglucosamine-N-acetylmuramyl-(pentapeptide)pyrophosphoryl-undecaprenol N-acetylglucosamine transferase, EC 2.4.1.227
   UDP-N-acetyl-alpha-D-glucosamine(2-) + Undecaprenyl-diphospho-N-acetylmuramoyl-L-alanyl-D-glutamyl-meso-2,6-diaminopimeloyl-D-alanyl-D-alanine => H+ + Undecaprenyl-diphospho-N-acetylmuramoyl-(N-acetylglucosamine)-L-ala-D-glu-meso-2,6-diaminopimeloyl-D-ala-D-ala + UDP  (cytosol)
   Genes: HMPREF9374_RS04475
   MetaNetX MNXR55985

11. glutamine synthetase (uaagmda), EC 6.3.1.2
   ATP + Ammonium + Undecaprenyl-diphospho-N-acetylmuramoyl-(N-acetylglucosamine)-L-ala-D-glu-meso-2,6-diaminopimeloyl-D-ala-D-ala => ADP + H+ + phosphate + Undecaprenyl-diphospho-N-acetylmuramoyl-(N-acetylglucosamine)-L-alanyl-D-glutaminyl-meso-2,6-diaminopimeloyl-D-alanyl-D-alanine  (cytosol)
   Genes: HMPREF9374_RS02660
   MetaNetX MNXR83021

12. Peptidoglycan subunit synthesis
   Peptidoglycan polymer (n-1 subunits) + H+ + Undecaprenyl-diphospho-N-acetylmuramoyl-(N-acetylglucosamine)-L-ala-D-glu-meso-2,6-diaminopimeloyl-D-ala-D-ala => Peptidoglycan polymer (n subunits) + CO2 + Undecaprenyl diphosphate  (cytosol)
   Genes: HMPREF9374_RS07295 or HMPREF9374_RS12905 or HMPREF9374_RS06225 or HMPREF9374_RS16890 or HMPREF9374_RS13750 or HMPREF9374_RS13745 or HMPREF9374_RS10765
   MetaNetX MNXR67415

13. undecaprenyl-diphosphatase, EC 3.6.1.27
   H2O + Undecaprenyl diphosphate => H+ + phosphate + Undecaprenyl phosphate  (cytosol)
   Genes: HMPREF9374_RS14595
   MetaNetX MNXR55989

14. Teichoic acid glucose substituted export
   Peptidoglycan polymer (n-1 subunits) + Prenol-45n teichoic acid-glucose substituted <=> glycerol teichoic acid (n=45), linked, glucose substituted + Undecaprenyl phosphate  (cytosol)
   Genes: HMPREF9374_RS13625 and unknown gene
   MetaNetX MNXR28653

15. Teichoic acid unsubstituted export
   Peptidoglycan polymer (n-1 subunits) + Prenol-45n teichoic acid <=> glycerol teichoic acid (n=45), linked, unsubstituted + Undecaprenyl phosphate  (cytosol)
   Genes: HMPREF9374_RS13625 and unknown gene
   MetaNetX MNXR28652

16. Polyglycerol-phosphate alpha-glucosyltransferase
   Prenol-45n teichoic acid + 45 UDPglucose <=> 45 H+ + Prenol-45n teichoic acid-glucose substituted + 45 UDP  (cytosol)
   MetaNetX MNXR80491

17. glucosamine-1-phosphate N-acetyltransferase, EC 2.3.1.157
   Acetyl-CoA + D-Glucosamine 1-phosphate => N-Acetyl-D-glucosamine 1-phosphate + CoA + H+  (cytosol)
   Genes: HMPREF9374_RS11775 and HMPREF9374_RS11775
   MetaNetX MNXR2417

18. glutamine synthetase (uaaAgld), EC 6.3.1.2
   ATP + Ammonium + Undecaprenyl-diphospho-N-acetylmuramoyl-(N-acetylglucosamine)-L-alanyl-D-glutamyl-L-lysyl-D-alanyl-D-alanine => ADP + H+ + phosphate + Undecaprenyl-diphospho-N-acetylmuramoyl-(N-acetylglucosamine)-L-alanyl-D-glutaminyl-L-lysyl-D-alanyl-D-alanine  (cytosol)
   Genes: HMPREF9374_RS02660
   MetaNetX MNXR83019

19. Hexadecanoyl(palmitoyl)-glycerol-3-phosphate O-acyltransferase
   Glycerol 3-phosphate + fa6coa,Iso-C16:0 CoA Isohexadecanoyl-CoA <=> 1-hexadecanoyl-sn-glycerol 3-phosphate + CoA  (cytosol)
   Genes: HMPREF9374_RS03905 and (HMPREF9374_RS18450 or HMPREF9374_RS01925)
   MetaNetX MNXR80496

20. phosphoglucosamine mutase, EC 5.4.2.10
   D-Glucosamine 1-phosphate <=> D-Glucosamine 6-phosphate  (cytosol)
   Genes: HMPREF9374_RS12740
   MetaNetX MNXR4183

21. Stearoyl-glycerol-3-phosphate O-acyltransferase
   Glycerol 3-phosphate + Stearoyl-CoA (n-C18:0CoA) => 1-octadecanoyl-sn-glycerol 3-phosphate + CoA  (cytosol)
   Genes: (HMPREF9374_RS18450 or HMPREF9374_RS01925) and HMPREF9374_RS03905
   MetaNetX MNXR92341

22. Tetradecanoyl-CoA(myristoyl)-glycerol-3-phosphate O-acyltransferase
   Glycerol 3-phosphate + Tetradecanoyl-CoA (n-C14:0CoA) <=> 1-tetradecanoyl-sn-glycerol 3-phosphate + CoA  (cytosol)
   Genes: (HMPREF9374_RS18450 or HMPREF9374_RS01925) and HMPREF9374_RS03905
   MetaNetX MNXR28660

23. myristoyl-lipoteichoic acid synthesis (n=24), linked, unsubstituted, EC 2.7.8.12
   24 CDPglycerol + Diglucosyl-1,2 dimyristoylglycerol <=> 24 CMP + 24 H+ + Myristoyllipoteichoic acid (n=24), linked, unsubstituted  (cytosol)
   Genes: HMPREF9374_RS02360
   MetaNetX MNXR28747

24. palmitoyl-lipoteichoic acid synthesis (n=24), linked, unsubstituted, EC 2.7.8.12
   24 CDPglycerol + Diglucosyl-1,2 dipalmitoylglycerol <=> 24 CMP + 24 H+ + Palmitoyllipoteichoic acid (n=24), linked, unsubstituted  (cytosol)
   Genes: HMPREF9374_RS02360
   MetaNetX MNXR28746

25. stearoyl-lipoteichoic acid synthesis (n=24), linked, unsubstituted, EC 2.7.8.12
   24 CDPglycerol + Diglucosyl-1,2 distearoylglycerol <=> 24 CMP + 24 H+ + Stearoyllipoteichoic acid (n=24), linked, unsubstituted  (cytosol)
   Genes: HMPREF9374_RS02360
   MetaNetX MNXR28748

26. anteisopentadecanoyl-lipoteichoic acid synthesis (n=24), linked, unsubstituted, EC 2.7.8.12
   24 CDPglycerol + Diglucosyl-1,2 dianteisopentadecanoylglycerol <=> Anteisopentadecanoyllipoteichoic acid (n=24), linked, unsubstituted + 24 CMP + 24 H+  (cytosol)
   Genes: HMPREF9374_RS02360
   MetaNetX MNXR28753

27. anteisoheptadecanoyl-lipoteichoic acid synthesis (n=24), linked, unsubstituted, EC 2.7.8.12
   24 CDPglycerol + Diglucosyl-1,2 dianteisoheptadecanoylglycerol <=> Anteisoheptadecanoyllipoteichoic acid (n=24), linked, unsubstituted + 24 CMP + 24 H+  (cytosol)
   Genes: HMPREF9374_RS02360
   MetaNetX MNXR28750

28. isotetradecanoyl-lipoteichoic acid synthesis (n=24), linked, unsubstituted, EC 2.7.8.12
   24 CDPglycerol + Diglucosyl-1,2 diisotetradecanoylglycerol <=> 24 CMP + 24 H+ + Isotetradecanoyllipoteichoic acid (n=24), linked, unsubstituted  (cytosol)
   Genes: HMPREF9374_RS02360
   MetaNetX MNXR28751

29. isopentadecanoyl-lipoteichoic acid synthesis (n=24), linked, unsubstituted, EC 2.7.8.12
   24 CDPglycerol + Diglucosyl-1,2 diisopentadecanoylglycerol <=> 24 CMP + 24 H+ + Isopentadecanoyllipoteichoic acid (n=24), linked, unsubstituted  (cytosol)
   Genes: HMPREF9374_RS02360
   MetaNetX MNXR28752

30. isohexadecanoyl-lipoteichoic acid synthesis (n=24), linked, unsubstituted, EC 2.7.8.12
   24 CDPglycerol + Diglucosyl-1,2 diisohexadecanoylglycerol <=> 24 CMP + 24 H+ + Isohexadecanoyllipoteichoic acid (n=24), linked, unsubstituted  (cytosol)
   Genes: HMPREF9374_RS02360
   MetaNetX MNXR28754

31. isoheptadecanoyl-lipoteichoic acid synthesis (n=24), linked, unsubstituted, EC 2.7.8.12
   24 CDPglycerol + Diglucosyl-1,2 diisoheptadecanoylglycerol <=> 24 CMP + 24 H+ + Isoheptadecanoyllipoteichoic acid (n=24), linked, unsubstituted  (cytosol)
   Genes: HMPREF9374_RS02360
   MetaNetX MNXR28749

32. UDP-N-acetylenolpyruvoylglucosamine reductase, EC 1.1.1.158
   H+ + NADPH + UDP-N-acetyl-3-O-(1-carboxyvinyl)-D-glucosamine => NADP+ + UDP-N-acetylmuramate  (cytosol)
   Genes: HMPREF9374_RS04470
   MetaNetX MNXR55988

33. UDP-N-acetylmuramoyl-L-alanine synthetase, EC 6.3.2.8
   L-alanine + ATP + UDP-N-acetylmuramate => ADP + H+ + phosphate + UDP-N-acetylmuramoyl-L-alanine  (cytosol)
   Genes: HMPREF9374_RS00485 or HMPREF9374_RS02625
   MetaNetX MNXR55986

34. UDP-N-acetylmuramoyl-L-alanyl-D-glutamate synthetase, EC 6.3.2.9
   ATP + D-Glutamate + UDP-N-acetylmuramoyl-L-alanine => ADP + H+ + phosphate + UDP-N-acetylmuramoyl-L-alanyl-D-glutamate  (cytosol)
   MetaNetX MNXR5205

35. UDP-N-acetylmuramoyl-L-alanyl-D-glutamyl-meso-2,6-diaminopimelate synthetase, EC 6.3.2.13
   meso-2,6-Diaminoheptanedioate + ATP + UDP-N-acetylmuramoyl-L-alanyl-D-glutamate => ADP + H+ + phosphate + UDP-N-acetylmuramoyl-L-alanyl-D-gamma-glutamyl-meso-2,6-diaminopimelate  (cytosol)
   Genes: HMPREF9374_RS04500
   MetaNetX MNXR5186

36. UDP-N-acetylmuramoyl-L-alanyl-D-glutamyl-meso-2,6-diaminopimeloyl-D-alanyl-D-alanine synthetase, EC 6.3.2.15
   D-Alanyl-D-alanine + ATP + UDP-N-acetylmuramoyl-L-alanyl-D-gamma-glutamyl-meso-2,6-diaminopimelate => ADP + H+ + phosphate + UDP-N-acetylmuramoyl-L-alanyl-D-glutamyl-meso-2,6-diaminopimeloyl-D-alanyl-D-alanine  (cytosol)
   MetaNetX MNXR5251

37. Undecaprenyl diphosphate synthase, EC 2.5.1.31
   Farnesyl diphosphate + 8 Isopentenyl diphosphate => 8 Diphosphate + Undecaprenyl diphosphate  (cytosol)
   Genes: HMPREF9374_RS03080
   MetaNetX MNXR55990

38. URFGTT, EC 2.1.1.-
   2-Octaprenyl-6-methoxy-1,4-benzoquinone + S-Adenosyl-L-methionine => 2-Octaprenyl-3-methyl-6-methoxy-1,4-benzoquinone + S-Adenosyl-L-homocysteine + H+  (cytosol)
   Genes: HMPREF9374_RS08215
   MetaNetX MNXR56039

Genes: HMPREF9374_RS02360, HMPREF9374_RS11775, HMPREF9374_RS02660, HMPREF9374_RS03905, HMPREF9374_RS18450, HMPREF9374_RS01925, HMPREF9374_RS04490, HMPREF9374_RS08220, HMPREF9374_RS07295, HMPREF9374_RS12905, HMPREF9374_RS06225, HMPREF9374_RS16890, HMPREF9374_RS13750, HMPREF9374_RS13745, HMPREF9374_RS10765, HMPREF9374_RS12740, HMPREF9374_RS13625, HMPREF9374_RS04500, HMPREF9374_RS04475, HMPREF9374_RS00485, HMPREF9374_RS02625, HMPREF9374_RS04470, HMPREF9374_RS14595, HMPREF9374_RS03080, HMPREF9374_RS08215